# pantoprazole pharmacodynamics pathway

Organism: Chinchilla lanigera
Source: Rat Genome Database Pathway Ontology annotations
Evidence codes: ISO sequence orthology

The pathway of pantoprazole-target interaction and of the biochemical or physiological responses to drug. Pantoprazole is a compound in the class of proton pump inhibitors used in the treatment of acid-related disorders. Genetic variations can cause differences in the response of the organism to the drug.

Genes annotated directly: ISO from SMPDB (9):
Atp4a, Atp4b, Ca1, Cckbr, Chrm3, Clic2, Gast, Hrh2, Slc26a3

Identifier: PW:0001890
Parent terms: is a pantoprazole drug pathway
